Organism: Magnolia biondii
Source: MapMan bin assignment (PLAZA 5.0)

Genes assigned to this bin (1):
- MBI08_g33649_MAGBIO

MapMan bin: RNA processing > pre-mRNA splicing > spliceosome assembly and disassembly > assembly factor (GEMIN2)
Identifier: 16.2.7.2
Parent bin: RNA processing > pre-mRNA splicing > spliceosome assembly and disassembly
